1-deoxy-D-xylulose 5-phosphate biosynthesis in Roseateles oligotrophus

Class: Metabolic intermediate biosynthesis. Proteins placed by automatic annotation (unreviewed entries).

Sub-pathway: 1-deoxy-D-xylulose 5-phosphate from D-glyceraldehyde 3-phosphate and pyruvate
Step 1 of 1: 1-deoxy-D-xylulose-5-phosphate synthase (EC 2.2.1.7). Genes: dxs (HNP55_004037, A0A840LJM6)
  D-glyceraldehyde 3-phosphate + pyruvate + H(+) = 1-deoxy-D-xylulose 5-phosphate + CO2 [RHEA:12605]
